A KEGG organism pathway
Organism: Bacillus pumilus SAFR-032 (Prokaryotes > Bacteria > Bacilli > Bacillus)
Genes are placed on KEGG's reference pathway by orthology. The organism may not use every step.

Reaction sequence 1 (genes listed for only part of it)
1) Prephenate => 3-[(4R)-4-Hydroxycyclohexa-1,5-dien-1-yl]-2-oxopropanoate. Prephenate <=> 3-[(4R)-4-Hydroxycyclohexa-1,5-dien-1-yl]-2-oxopropanoate + CO2 (R10934, EC 4.1.1.100). Catalysed by prephenate decarboxylase: BPUM_3420.
2) 3-[(4R)-4-Hydroxycyclohexa-1,5-dien-1-yl]-2-oxopropanoate <=> 3-[(1E,4R)-4-Hydroxycyclohex-2-en-1-ylidene]-2-oxopropanoate (R11065, EC 5.3.3.19). Catalysed by 3-[(4R)-4-hydroxycyclohexa-1,5-dien-1-yl]-2-oxopropanoate isomerase: BPUM_3421.
3) 3-[(1E,4R)-4-Hydroxycyclohex-2-en-1-ylidene]-2-oxopropanoate => (3E)-3-[(1R,5R,6S)-5-Hydroxy-7-oxabicyclo[4.1.0]heptan-2-ylidene]-2-oxopropanoate. Reaction R11066. No gene is listed for this step.
4) (3E)-3-[(1R,5R,6S)-5-Hydroxy-7-oxabicyclo[4.1.0]heptan-2-ylidene]-2-oxopropanoate => 3-[(1R,2S,5R,6S)-5-Hydroxy-7-oxabicyclo[4.1.0]heptan-2-yl]-2-oxopropanoate. (3E)-3-[(1R,5R,6S)-5-Hydroxy-7-oxabicyclo[4.1.0]heptan-2-ylidene]-2-oxopropanoate + NADH + H+ <=> 3-[(1R,2S,5R,6S)-5-Hydroxy-7-oxabicyclo[4.1.0]heptan-2-yl]-2-oxopropanoate + NAD+ (R11067). Catalysed by bacilysin biosynthesis oxidoreductase BacG: BPUM_3425.
5) 3-[(1R,2S,5R,6S)-5-Hydroxy-7-oxabicyclo[4.1.0]heptan-2-yl]-2-oxopropanoate => L-Dihydroanticapsin. 3-[(1R,2S,5R,6S)-5-Hydroxy-7-oxabicyclo[4.1.0]heptan-2-yl]-2-oxopropanoate + L-Phenylalanine <=> L-Dihydroanticapsin + Phenylpyruvate (R11068). Catalysed by bacilysin biosynthesis transaminase BacF: BPUM_3424.
6) L-Dihydroanticapsin => L-Anticapsin. L-Dihydroanticapsin + NAD+ <=> L-Anticapsin + NADH + H+ (R10917, EC 1.1.1.385). Catalysed by dihydroanticapsin dehydrogenase: BPUM_3422.
7) L-Anticapsin => Bacilysin. L-Anticapsin + L-Alanine + ATP <=> Bacilysin + Orthophosphate + ADP (R11064, EC 6.3.2.49). Catalysed by L-alanine-L-anticapsin ligase: BPUM_3423.

Reaction sequence 2
1) D-Glucose 6-phosphate => 3-Dehydro-D-glucose 6-phosphate. D-Glucose 6-phosphate + NAD+ <=> 3-Dehydro-D-glucose 6-phosphate + NADH + H+ (R10519, EC 1.1.1.361). Catalysed by glucose-6-phosphate 3-dehydrogenase: BPUM_0282.
2) 3-Dehydro-D-glucose 6-phosphate => Kanosamine 6-phosphate. Kanosamine 6-phosphate + 2-Oxoglutarate <=> 3-Dehydro-D-glucose 6-phosphate + L-Glutamate (R10698, EC 2.6.1.104). Catalysed by 3-dehydro-glucose-6-phosphate---glutamate transaminase: BPUM_0280.
3) Kanosamine 6-phosphate => Kanosamine. Kanosamine 6-phosphate + H2O <=> Kanosamine + Orthophosphate (R10547, EC 3.1.3.92). Catalysed by kanosamine-6-phosphate phosphatase: BPUM_0281.

Further reactions
Anthraniloyl-CoA => 2-Methylquinolin-4-ol. Anthraniloyl-CoA + 2 Malonyl-CoA <=> 2-Methylquinolin-4-ol + 3 CO2 + 3 CoA (R12049, EC 2.3.1.-). Catalysed by acyl carrier protein: BPUM_1491.

Name of this pathway: Biosynthesis of various antibiotics - Bacillus pumilus SAFR-032
KEGG pathway bpu00998
Class: Metabolism > Biosynthesis of other secondary metabolites

Modules complete in this genome
Kanosamine biosynthesis, glucose-6P => kanosamine (M00877)
Bacilysin biosynthesis, prephenate => bacilysin (M00787)
